L-proline biosynthesis in Shouchella lehensis G1

Class: Amino-acid biosynthesis. Proteins placed by automatic annotation (unreviewed entries).

Sub-pathway: L-glutamate 5-semialdehyde from L-glutamate
Step 1 of 2: glutamate 5-kinase (EC 2.7.2.11). Genes: proB (BleG1_1297, A0A060LVR7)
  L-glutamate + ATP = L-glutamyl 5-phosphate + ADP [RHEA:14877]
Step 2 of 2: glutamate-5-semialdehyde dehydrogenase (EC 1.2.1.41). Genes: proA (BleG1_1298, A0A060LRI0)
  L-glutamate 5-semialdehyde + phosphate + NADP(+) = L-glutamyl 5-phosphate + NADPH + H(+) [RHEA:19541]

Sub-pathway: L-glutamate 5-semialdehyde from L-ornithine
Step 1 of 1: ornithine aminotransferase (EC 2.6.1.13). Genes: rocD (BleG1_3827, A0A060M8F9)
  a 2-oxocarboxylate + L-ornithine = L-glutamate 5-semialdehyde + an L-alpha-amino acid [RHEA:13877]

Sub-pathway: L-proline from L-glutamate 5-semialdehyde
Step 1 of 1: pyrroline-5-carboxylate reductase (EC 1.5.1.2). Genes: proC (BleG1_1140, A0A060LZK1)
  L-proline + NAD(+) = (S)-1-pyrroline-5-carboxylate + NADH + 2 H(+) [RHEA:14105]
  L-proline + NADP(+) = (S)-1-pyrroline-5-carboxylate + NADPH + 2 H(+) [RHEA:14109]
